Organism: Dromas ardeola. Proteins placed by automatic annotation (unreviewed entries).

Sub-pathway: phosphatidylglycerol from CDP-diacylglycerol
Step 1 of 2: CDP-diacylglycerol--glycerol-3-phosphate 1-phosphatidyltransferase (EC 2.7.8.5). Genes: Pgs1 (DROARD_R03348, A0A7K5XL16)
  a CDP-1,2-diacyl-sn-glycerol + sn-glycerol 3-phosphate = a 1,2-diacyl-sn-glycero-3-phospho-(1'-sn-glycero-3'-phosphate) + CMP + H(+) [RHEA:12593]

Pathway: phosphatidylglycerol biosynthesis (phospholipid metabolism) in Dromas ardeola.
